TRNA-queuosine biosynthesis in Lapidilactobacillus dextrinicus DSM 20335

Class: tRNA modification. Proteins placed by automatic annotation (unreviewed entries).

Member: tRNA-guanosine(34) preQ1 transglycosylase (EC 2.4.2.29). Genes: tgt (FC84_GL001261, A0A0R2BEY7)
  7-aminomethyl-7-carbaguanine + guanosine(34) in tRNA = 7-aminomethyl-7-carbaguanosine(34) in tRNA + guanine [RHEA:24104]
Member: S-adenosylmethionine:tRNA ribosyltransferase-isomerase (EC 2.4.99.17). Genes: queA (FC84_GL001262, A0A0R2BGZ3)
  7-aminomethyl-7-carbaguanosine(34) in tRNA + S-adenosyl-L-methionine = epoxyqueuosine(34) in tRNA + adenine + L-methionine + 2 H(+) [RHEA:32155]
Member: epoxyqueuosine reductase (EC 1.17.99.6). Genes: queH (FC84_GL000792, A0A0R2BRJ9)
  epoxyqueuosine(34) in tRNA + AH2 = queuosine(34) in tRNA + A + H2O [RHEA:32159]
